One subsystem of 698961.3 (emmamglass/bacterialvaginosis_interactions), a genome-scale metabolic model of Gardnerella bretellae: 4 reactions and 3 genes.
The model file names no subsystems; reactions are grouped by the subsystem or pathway that their identifiers have in BiGG, VMH, KEGG or MetaCyc, so a group may be only a fragment of its pathway.
Gene identifiers with a prefix, such as rha:RHA1_ro06665, appear to be sequence matches in KEGG and can belong to other species.

1. Aminodeoxychorismate Synthase, EC 2.6.1.85
   Chorismate + L-Glutamine <=> ADC + L-Glutamate  (cytosol)
   Genes: rha:RHA1_ro06665

2. 7,8-dihydrofolate synthetase, EC 6.3.2.12, 6.3.2.17
   Dihydropteroate + ATP + L-Glutamate => Dihydrofolate + ADP + Phosphate + H+  (cytosol)
   Genes: gva:HMPREF0424_0464

3. Dihydroneopterin Aldolase, EC 4.1.2.25
   Dihydroneopterin <=> Glycolaldehyde + 6-hydroxymethyl dihydropterin  (cytosol)
   Genes: gvg:HMPREF0421_20443

4. 2-amino-4-hydroxy-6-hydroxymethyldihydropteridine diphosphokinase, EC 2.7.6.3
   6-hydroxymethyl dihydropterin + ATP <=> 2-Amino-4-hydroxy-6-hydroxymethyl-7-8-dihydropteridinediphosphate + AMP + 2 H+  (cytosol)
   Genes: gvg:HMPREF0421_20443

Genes: gva:HMPREF0424_0464, rha:RHA1_ro06665, gvg:HMPREF0421_20443

Subsystem: Folate biosynthesis